Plant cellulose biosynthesis in Gossypium australe

Class: Glycan metabolism. Proteins placed by automatic annotation (unreviewed entries).

Member: cellulose synthase (UDP-forming) (EC 2.4.1.12). Genes: EPI10_009737 (A0A5B6UB25), EPI10_003862 (A0A5B6UH85), EPI10_004010 (A0A5B6ULI5), EPI10_012763 (A0A5B6UMS3), EPI10_013795 (A0A5B6UR48), EPI10_015308 (A0A5B6VKA1), EPI10_016999 (A0A5B6VQI0), EPI10_023892 (A0A5B6VX02), EPI10_022365 (A0A5B6WLX7), EPI10_030443 (A0A5B6WYP3), EPI10_033752 (A0A5B6X966), EPI10_033758 (A0A5B6X975), EPI10_033754 (A0A5B6XBG1)
  [(1->4)-beta-D-glucosyl](n) + UDP-alpha-D-glucose = [(1->4)-beta-D-glucosyl](n+1) + UDP + H(+) [RHEA:19929]
